Glycine biosynthesis in Fusobacterium necrogenes

Class: Amino-acid biosynthesis. Proteins placed by automatic annotation (unreviewed entries).

Sub-pathway: glycine from L-serine
Step 1 of 1: glycine hydroxymethyltransferase (EC 2.1.2.1). Genes: glyA (NCTC10723_01469, A0A377GYJ9)
  (6R)-5,10-methylene-5,6,7,8-tetrahydrofolate + glycine + H2O = (6S)-5,6,7,8-tetrahydrofolate + L-serine [RHEA:15481]
